A KEGG organism pathway
Organism: Paraprevotella clara (Prokaryotes > Bacteria > Bacteroidota > Paraprevotella)
Derived from the reference map by orthology, which does not show that the pathway is active here.

Reaction sequence 1:
(1) Propanoyl-CoA => (S)-Methylmalonyl-CoA. ATP + Propanoyl-CoA + HCO3- <=> ADP + Orthophosphate + (S)-Methylmalonyl-CoA (R01859, EC 6.4.1.3). Catalysed by propionyl-CoA carboxylase beta subunit: PC1C4_25150.
(2) (S)-Methylmalonyl-CoA <=> (R)-Methylmalonyl-CoA. (R)-Methylmalonyl-CoA <=> (S)-Methylmalonyl-CoA (R02765, EC 5.1.99.1). Catalysed by methylmalonyl-CoA/ethylmalonyl-CoA epimerase: PC1C4_15840.
(3) (R)-Methylmalonyl-CoA <=> Succinyl-CoA (R00833, EC 5.4.99.2). Catalysed by methylmalonyl-CoA mutase: PC1C4_11240, PC1C4_11250.

Further reactions:
- Propanoyl-CoA <=> Propionyladenylate. Propionyladenylate + CoA <=> AMP + Propanoyl-CoA (R00926, EC 6.2.1.1). Catalysed by acetyl-CoA synthetase: PC1C4_17000.
- Propionyladenylate <=> Propanoate. ATP + Propanoate <=> Diphosphate + Propionyladenylate (R01354, EC 6.2.1.1). Catalysed by acetyl-CoA synthetase: PC1C4_17000.
- Propanoyl phosphate <=> Propanoyl-CoA. Propanoyl-CoA + Orthophosphate <=> Propanoyl phosphate + CoA (R00921, EC 2.3.1.8). Catalysed by phosphate acetyltransferase: PC1C4_12520.
- 2-Oxobutanoate <=> Propanoyl-CoA. 2-Oxobutanoate + CoA <=> Propanoyl-CoA + Formate (R06987, EC 2.3.1.54). Catalysed by formate C-acetyltransferase: PC1C4_15110.
- Propanoate <=> Propanoyl phosphate. ATP + Propanoate <=> ADP + Propanoyl phosphate (R01353, EC 2.7.2.1). Catalysed by acetate kinase: ackA (PC1C4_12510).
- Acetyl-CoA => Malonyl-CoA. ATP + Acetyl-CoA + HCO3- <=> ADP + Orthophosphate + Malonyl-CoA (R00742, EC 6.4.1.2). Catalysed by acetyl-CoA carboxylase, biotin carboxylase subunit: PC1C4_25130.
- (S)-Lactaldehyde <=> Methylglyoxal. (S)-Lactaldehyde + NADP+ <=> Methylglyoxal + NADPH + H+ (R02260, EC 1.1.1.283). Catalysed by methylglyoxal/glyoxal reductase: ytbE (PC1C4_15000).

The pathway described above: Propanoate metabolism - Paraprevotella clara
KEGG pathway pclr00640
Class: Metabolism > Carbohydrate metabolism
